Cell Envelope Biosynthesis in Desulfobulbus japonicus DSM 18378
Subsystem of EMBL GEMs Desulfobulbus japonicus DSM 18378, a genome-scale metabolic model of Desulfobulbus japonicus DSM 18378. It holds 123 reactions and 50 genes.
The model file names no subsystems; reactions are grouped by the subsystem or pathway that their identifiers have in BiGG, VMH, KEGG or MetaCyc, so a group may be only a fragment of its pathway.

- Acetoacetyl-ACP + H+ + Nicotinamide adenine dinucleotide phosphate - reduced <-> (3R)-3-Hydroxyacyl-[acyl-carrier protein] + Nicotinamide adenine dinucleotide phosphate in the cytosol. 3-oxoacyl-[acyl-carrier-protein] reductase (n-C4:0) (EC 1.1.1.100), encoded by WP_028579080.1 or WP_028580075.1.
- (3R)-3-Hydroxyacyl-[acyl-carrier protein] -> But-2-enoyl-[acyl-carrier protein] + H2O in the cytosol. 3-hydroxyacyl-[acyl-carrier-protein] dehydratase (n-C4:0) (EC 4.2.1.58), encoded by WP_035275793.1.
- But-2-enoyl-[acyl-carrier protein] + H+ + Nicotinamide adenine dinucleotide - reduced -> Butyryl-ACP (n-C4:0ACP) + Nicotinamide adenine dinucleotide in the cytosol. Enoyl-[acyl-carrier-protein] reductase (NADH) (n-C4:0) (EC 2.3.1.-), encoded by WP_028580259.1.
- Butyryl-ACP (n-C4:0ACP) + H+ + Malonyl-[acyl-carrier protein] -> 3-Oxohexanoyl-[acyl-carrier protein] + Acyl carrier protein + CO2 in the cytosol. 3-oxoacyl-[acyl-carrier-protein] synthase (n-C6:0) (EC 2.3.1.86), encoded by WP_028578785.1 or WP_028579076.1 or WP_028579082.1 or WP_028580057.1 or WP_051309152.1.
- 3-Oxohexanoyl-[acyl-carrier protein] + H+ + Nicotinamide adenine dinucleotide phosphate - reduced <-> (R)-3-Hydroxyhexanoyl-[acyl-carrier protein] + Nicotinamide adenine dinucleotide phosphate in the cytosol. 3-oxoacyl-[acyl-carrier-protein] reductase (n-C6:0) (EC 2.3.1.86), encoded by WP_028579080.1 or WP_028580075.1.
- (R)-3-Hydroxyhexanoyl-[acyl-carrier protein] -> H2O + Trans-Hex-2-enoyl-[acyl-carrier protein] in the cytosol. 3-hydroxyacyl-[acyl-carrier-protein] dehydratase (n-C6:0) (EC 4.2.1.59), encoded by WP_035275793.1.
- H+ + Nicotinamide adenine dinucleotide - reduced + Trans-Hex-2-enoyl-[acyl-carrier protein] -> Hexanoyl-ACP (n-C6:0ACP) + Nicotinamide adenine dinucleotide in the cytosol. Enoyl-[acyl-carrier-protein] reductase (NADH) (n-C6:0) (EC 2.3.1.-), encoded by WP_028580259.1.
- H+ + Hexanoyl-ACP (n-C6:0ACP) + Malonyl-[acyl-carrier protein] -> 3-Oxooctanoyl-[acyl-carrier protein] + Acyl carrier protein + CO2 in the cytosol. 3-oxoacyl-[acyl-carrier-protein] synthase (n-C8:0) (EC 2.3.1.86), encoded by WP_028578785.1 or WP_028579076.1 or WP_028579082.1 or WP_028580057.1 or WP_051309152.1.
- 3-Oxooctanoyl-[acyl-carrier protein] + H+ + Nicotinamide adenine dinucleotide phosphate - reduced <-> (R)-3-Hydroxyoctanoyl-[acyl-carrier protein] + Nicotinamide adenine dinucleotide phosphate in the cytosol. 3-oxoacyl-[acyl-carrier-protein] reductase (n-C8:0) (EC 2.3.1.86), encoded by WP_028579080.1 or WP_028580075.1.
- (R)-3-Hydroxyoctanoyl-[acyl-carrier protein] -> H2O + Trans-Oct-2-enoyl-[acyl-carrier protein] in the cytosol. 3-hydroxyacyl-[acyl-carrier-protein] dehydratase (n-C8:0) (EC 4.2.1.59), encoded by WP_035275793.1.
- H+ + Nicotinamide adenine dinucleotide - reduced + Trans-Oct-2-enoyl-[acyl-carrier protein] -> Nicotinamide adenine dinucleotide + Octanoyl-ACP (n-C8:0ACP) in the cytosol. Enoyl-[acyl-carrier-protein] reductase (NADH) (n-C8:0) (EC 2.3.1.-), encoded by WP_028580259.1.
- H+ + Malonyl-[acyl-carrier protein] + Octanoyl-ACP (n-C8:0ACP) -> 3-Oxodecanoyl-[acyl-carrier protein] + Acyl carrier protein + CO2 in the cytosol. 3-oxoacyl-[acyl-carrier-protein] synthase (n-C10:0) (EC 2.3.1.86), encoded by WP_028578785.1 or WP_028579076.1 or WP_028579082.1 or WP_028580057.1 or WP_051309152.1.
- 3-Oxodecanoyl-[acyl-carrier protein] + H+ + Nicotinamide adenine dinucleotide phosphate - reduced <-> (R)-3-Hydroxydecanoyl-[acyl-carrier protein] + Nicotinamide adenine dinucleotide phosphate in the cytosol. 3-oxoacyl-[acyl-carrier-protein] reductase (n-C10:0) (EC 2.3.1.86), encoded by WP_028579080.1 or WP_028580075.1.
- (R)-3-Hydroxydecanoyl-[acyl-carrier protein] -> H2O + Trans-Dec-2-enoyl-[acyl-carrier protein] in the cytosol. 3-hydroxyacyl-[acyl-carrier-protein] dehydratase (n-C10:0) (EC 4.2.1.59), encoded by WP_035275793.1.
- H+ + Nicotinamide adenine dinucleotide - reduced + Trans-Dec-2-enoyl-[acyl-carrier protein] -> Decanoyl-ACP (n-C10:0ACP) + Nicotinamide adenine dinucleotide in the cytosol. Enoyl-[acyl-carrier-protein] reductase (NADH) (n-C10:0) (EC 2.3.1.-), encoded by WP_028580259.1.
- Decanoyl-ACP (n-C10:0ACP) + H+ + Malonyl-[acyl-carrier protein] -> 3-Oxododecanoyl-[acyl-carrier protein] + Acyl carrier protein + CO2 in the cytosol. 3-oxoacyl-[acyl-carrier-protein] synthase (n-C12:0) (EC 2.3.1.86), encoded by WP_028578785.1 or WP_028579076.1 or WP_028579082.1 or WP_028580057.1 or WP_051309152.1.
- 3-Oxododecanoyl-[acyl-carrier protein] + H+ + Nicotinamide adenine dinucleotide phosphate - reduced <-> (R)-3-Hydroxydodecanoyl-[acyl-carrier protein] + Nicotinamide adenine dinucleotide phosphate in the cytosol. 3-oxoacyl-[acyl-carrier-protein] reductase (n-C12:0) (EC 2.3.1.86), encoded by WP_028579080.1 or WP_028580075.1.
- (R)-3-Hydroxydodecanoyl-[acyl-carrier protein] -> H2O + Trans-Dodec-2-enoyl-[acyl-carrier protein] in the cytosol. 3-hydroxyacyl-[acyl-carrier-protein] dehydratase (n-C12:0) (EC 4.2.1.59), encoded by WP_035275793.1.
- H+ + Nicotinamide adenine dinucleotide - reduced + Trans-Dodec-2-enoyl-[acyl-carrier protein] -> Dodecanoyl-ACP (n-C12:0ACP) + Nicotinamide adenine dinucleotide in the cytosol. Enoyl-[acyl-carrier-protein] reductase (NADH) (n-C12:0) (EC 2.3.1.-), encoded by WP_028580259.1.
- Dodecanoyl-ACP (n-C12:0ACP) + H+ + Malonyl-[acyl-carrier protein] -> 3-Oxotetradecanoyl-[acyl-carrier protein] + Acyl carrier protein + CO2 in the cytosol. 3-oxoacyl-[acyl-carrier-protein] synthase (n-C14:0) (EC 2.3.1.86), encoded by WP_028578785.1 or WP_028579076.1 or WP_028579082.1 or WP_028580057.1 or WP_051309152.1.
- 3-Oxotetradecanoyl-[acyl-carrier protein] + H+ + Nicotinamide adenine dinucleotide phosphate - reduced <-> (R)-3-Hydroxytetradecanoyl-[acyl-carrier protein] + Nicotinamide adenine dinucleotide phosphate in the cytosol. 3-oxoacyl-[acyl-carrier-protein] reductase (n-C14:0) (EC 2.3.1.86), encoded by WP_028579080.1 or WP_028580075.1.
- (R)-3-Hydroxytetradecanoyl-[acyl-carrier protein] -> H2O + Trans-Tetradec-2-enoyl-[acyl-carrier protein] in the cytosol. 3-hydroxyacyl-[acyl-carrier-protein] dehydratase (n-C14:0) (EC 4.2.1.59), encoded by WP_035275793.1.
- H+ + Nicotinamide adenine dinucleotide - reduced + Trans-Tetradec-2-enoyl-[acyl-carrier protein] -> Myristoyl-ACP (n-C14:0ACP) + Nicotinamide adenine dinucleotide in the cytosol. Enoyl-[acyl-carrier-protein] reductase (NADH) (n-C14:0) (EC 2.3.1.-), encoded by WP_028580259.1.
- H+ + Malonyl-[acyl-carrier protein] + Myristoyl-ACP (n-C14:0ACP) -> 3-Oxohexadecanoyl-[acyl-carrier protein] + Acyl carrier protein + CO2 in the cytosol. 3-oxoacyl-[acyl-carrier-protein] synthase (n-C16:0) (EC 2.3.1.86), encoded by WP_028578785.1 or WP_028579076.1 or WP_028579082.1 or WP_028580057.1 or WP_051309152.1.
- 3-Oxohexadecanoyl-[acyl-carrier protein] + H+ + Nicotinamide adenine dinucleotide phosphate - reduced <-> R-3-hydroxypalmitoyl-[acyl-carrier protein] + Nicotinamide adenine dinucleotide phosphate in the cytosol. 3-oxoacyl-[acyl-carrier-protein] reductase (n-C16:0) (EC 2.3.1.86), encoded by WP_028579080.1 or WP_028580075.1.
- R-3-hydroxypalmitoyl-[acyl-carrier protein] -> H2O + Trans-Hexadec-2-enoyl-[acyl-carrier protein] in the cytosol. 3-hydroxyacyl-[acyl-carrier-protein] dehydratase (n-C16:0) (EC 4.2.1.59), encoded by WP_035275793.1.
- H+ + Nicotinamide adenine dinucleotide - reduced + Trans-Hexadec-2-enoyl-[acyl-carrier protein] -> Nicotinamide adenine dinucleotide + Palmitoyl-ACP (n-C16:0ACP) in the cytosol. Enoyl-[acyl-carrier-protein] reductase (NADH) (n-C16:0) (EC 1.3.1.9), encoded by WP_028580259.1.
- H+ + Malonyl-[acyl-carrier protein] + Palmitoyl-ACP (n-C16:0ACP) -> 3-Oxooctadecanoyl-[acyl-carrier protein] + Acyl carrier protein + CO2 in the cytosol. 3-oxoacyl-[acyl-carrier-protein] synthase (n-C18:0) (EC 2.3.1.41), encoded by WP_028578785.1 or WP_028579076.1 or WP_028579082.1 or WP_028580057.1 or WP_051309152.1.
- 3-Oxooctadecanoyl-[acyl-carrier protein] + H+ + Nicotinamide adenine dinucleotide phosphate - reduced <-> (R)-3-Hydroxyoctadecanoyl-[acyl-carrier protein] + Nicotinamide adenine dinucleotide phosphate in the cytosol. 3-oxoacyl-[acyl-carrier-protein] reductase (n-C18:0) (EC 1.1.1.100), encoded by WP_028579080.1 or WP_028580075.1.
- (R)-3-Hydroxyoctadecanoyl-[acyl-carrier protein] -> H2O + Trans-octadec-2-enoyl-[acyl-carrier protein] in the cytosol. 3-hydroxyacyl-[acyl-carrier-protein] dehydratase (n-C18:0) (EC 4.2.1.61), encoded by WP_035275793.1.
- H+ + Nicotinamide adenine dinucleotide - reduced + Trans-octadec-2-enoyl-[acyl-carrier protein] -> Nicotinamide adenine dinucleotide + Octadecanoyl-ACP (n-C18:0ACP) in the cytosol. Enoyl-[acyl-carrier-protein] reductase (NADH) (n-C18:0) (EC 1.3.1.9), encoded by WP_028580259.1.
- H+ + Nicotinamide adenine dinucleotide phosphate - reduced + Trans-octadec-2-enoyl-[acyl-carrier protein] -> Nicotinamide adenine dinucleotide phosphate + Octadecanoyl-ACP (n-C18:0ACP) in the cytosol. Enoyl-[acyl-carrier-protein] reductase (NADPH) (n-C18:0) (EC 1.3.1.10), encoded by WP_028580259.1.
- Acyl carrier protein + ATP + Tetradecanoate (n-C14:0) -> AMP + Myristoyl-ACP (n-C14:0ACP) + Diphosphate in the cytosol. Acyl-[acyl-carrier-protein] synthetase (n-C14:0) (EC 6.2.1.20), encoded by WP_051309918.1 or WP_084813457.1 or (WP_028579081.1 and WP_051309918.1).
- Acyl carrier protein + ATP + Tetradecenoate (n-C14:1) -> AMP + Diphosphate + Cis-tetradec-7-enoyl-[acyl-carrier protein] (n-C14:1) in the cytosol. Acyl-[acyl-carrier-protein] synthetase  (n-C14:1) (EC 6.2.1.20), encoded by WP_051309918.1 or WP_084813457.1 or (WP_028579081.1 and WP_051309918.1).
- H+ + Malonyl-[acyl-carrier protein] + Cis-tetradec-7-enoyl-[acyl-carrier protein] (n-C14:1) -> 3-oxo-cis-palm-9-eoyl-[acyl-carrier protein] + Acyl carrier protein + CO2 in the cytosol. 3-oxoacyl-[acyl-carrier-protein] synthase (n-C16:1) (EC 2.3.1.41), encoded by WP_028578785.1 or WP_028579076.1 or WP_028579082.1 or WP_028580057.1 or WP_051309152.1.
- 3-oxo-cis-palm-9-eoyl-[acyl-carrier protein] + H+ + Nicotinamide adenine dinucleotide phosphate - reduced -> (R)-3-hydroxy-cis-palm-9-eoyl-[acyl-carrier protein] + Nicotinamide adenine dinucleotide phosphate in the cytosol. 3-oxoacyl-[acyl-carrier-protein] reductase (n-C16:1) (EC 1.1.1.100), encoded by WP_028579080.1 or WP_028580075.1.
- (R)-3-hydroxy-cis-palm-9-eoyl-[acyl-carrier protein] -> H2O + Trans-3-cis-9-palmitoleoyl-[acyl-carrier protein] in the cytosol. 3-hydroxyacyl-[acyl-carrier-protein] dehydratase (n-C16:1) (EC 4.2.1.61), encoded by WP_035275793.1.
- H+ + Nicotinamide adenine dinucleotide - reduced + Trans-3-cis-9-palmitoleoyl-[acyl-carrier protein] -> Cis-hexadec-9-enoyl-[acyl-carrier protein] (n-C16:1) + Nicotinamide adenine dinucleotide in the cytosol. Enoyl-[acyl-carrier-protein] reductase (NADH) (n-C16:1) (EC 1.3.1.9), encoded by WP_028580259.1.
- H+ + Cis-hexadec-9-enoyl-[acyl-carrier protein] (n-C16:1) + Malonyl-[acyl-carrier protein] -> 3-oxo-cis-vacc-11-enoyl-[acyl-carrier protein] + Acyl carrier protein + CO2 in the cytosol. 3-oxoacyl-[acyl-carrier-protein] synthase (n-C18:1) (EC 2.3.1.179), encoded by WP_028578785.1 or WP_028579076.1 or WP_028579082.1 or WP_028580057.1 or WP_051309152.1.
- 3-oxo-cis-vacc-11-enoyl-[acyl-carrier protein] + H+ + Nicotinamide adenine dinucleotide phosphate - reduced -> (R)-3-hydroxy-cis-vacc-11-enoyl-[acyl-carrier protein] + Nicotinamide adenine dinucleotide phosphate in the cytosol. 3-oxoacyl-[acyl-carrier-protein] reductase (n-C18:1) (EC 1.1.1.100), encoded by WP_028579080.1 or WP_028580075.1.
- (R)-3-hydroxy-cis-vacc-11-enoyl-[acyl-carrier protein] -> H2O + Trans-3-cis-11-vacceoyl-[acyl-carrier protein] in the cytosol. 3-hydroxyacyl-[acyl-carrier-protein] dehydratase (n-C18:1) (EC 4.2.1.61), encoded by WP_035275793.1.
- H+ + Nicotinamide adenine dinucleotide - reduced + Trans-3-cis-11-vacceoyl-[acyl-carrier protein] -> Nicotinamide adenine dinucleotide + Cis-octadec-11-enoyl-[acyl-carrier protein] (n-C18:1) in the cytosol. Enoyl-[acyl-carrier-protein] reductase (NADH) (n-C18:1) (EC 1.3.1.9), encoded by WP_028580259.1.
- H+ + Nicotinamide adenine dinucleotide phosphate - reduced + Trans-3-cis-11-vacceoyl-[acyl-carrier protein] -> Nicotinamide adenine dinucleotide phosphate + Cis-octadec-11-enoyl-[acyl-carrier protein] (n-C18:1) in the cytosol. Enoyl-[acyl-carrier-protein] reductase (NADPH) (n-C18:1) (EC 1.3.1.10), encoded by WP_028580259.1.
- Acyl carrier protein + ATP + Hexadecanoate (n-C16:0) -> AMP + Palmitoyl-ACP (n-C16:0ACP) + Diphosphate in the cytosol. Acyl-[acyl-carrier-protein] synthetase  (n-C16:0) (EC 6.2.1.20), encoded by WP_051309918.1 or WP_084813457.1 or (WP_028579081.1 and WP_051309918.1).
- Acyl carrier protein + ATP + Hexadecenoate (n-C16:1) -> AMP + Cis-hexadec-9-enoyl-[acyl-carrier protein] (n-C16:1) + Diphosphate in the cytosol. Acyl-[acyl-carrier-protein] synthetase  (n-C16:1), encoded by WP_051309918.1 or WP_084813457.1 or (WP_028579081.1 and WP_051309918.1).
- Acyl carrier protein + ATP + Octadecenoate (n-C18:1) -> AMP + Cis-octadec-11-enoyl-[acyl-carrier protein] (n-C18:1) + Diphosphate in the cytosol. Acyl-[acyl-carrier-protein] synthetase  (n-C18:1), encoded by WP_051309918.1 or WP_084813457.1 or (WP_028579081.1 and WP_051309918.1).
- Acyl carrier protein + ATP + Octadecanoate (n-C18:0) -> AMP + Octadecanoyl-ACP (n-C18:0ACP) + Diphosphate in the cytosol. Acyl-[acyl-carrier-protein] synthetase  (n-C18:0) (EC 6.2.1.20), encoded by WP_051309918.1 or WP_084813457.1 or (WP_028579081.1 and WP_051309918.1).
- Acyl carrier protein + ATP + Dodecanoate (n-C12:0) -> AMP + Dodecanoyl-ACP (n-C12:0ACP) + Diphosphate in the cytosol. Acyl-[acyl-carrier-protein] synthetase  (n-C12:0) (EC 6.2.1.), encoded by WP_051309918.1 or WP_084813457.1 or (WP_028579081.1 and WP_051309918.1).
- Acyl carrier protein + ATP + Decanoate (n-C10:0) -> AMP + Decanoyl-ACP (n-C10:0ACP) + Diphosphate in the cytosol. Acyl-[acyl-carrier-protein] synthetase  (n-C10:0) (EC 6.2.1.20), encoded by WP_051309918.1 or WP_084813457.1 or (WP_028579081.1 and WP_051309918.1).
- Acyl carrier protein + ATP + Octanoate (n-C8:0) -> AMP + Octanoyl-ACP (n-C8:0ACP) + Diphosphate in the cytosol. Acyl-[acyl-carrier-protein] synthetase  (n-C8:0) (EC 6.2.1.), encoded by WP_051309918.1 or WP_084813457.1 or (WP_028579081.1 and WP_051309918.1).
- H2O + Octanoyl-ACP (n-C8:0ACP) -> Acyl carrier protein + H+ + Octanoate (n-C8:0) in the cytosol. Fatty-acyl-ACP hydrolase (EC 3.1.2.21), no gene assigned.
- H+ + Nicotinamide adenine dinucleotide phosphate - reduced + Trans-3-cis-9-palmitoleoyl-[acyl-carrier protein] -> Cis-hexadec-9-enoyl-[acyl-carrier protein] (n-C16:1) + Nicotinamide adenine dinucleotide phosphate in the cytosol. Enoyl-[acyl-carrier-protein] reductase (NADPH) (n-C16:1) (EC 1.3.1.10), encoded by WP_028580259.1.
- H+ + Nicotinamide adenine dinucleotide phosphate - reduced + Trans-Hexadec-2-enoyl-[acyl-carrier protein] -> Nicotinamide adenine dinucleotide phosphate + Palmitoyl-ACP (n-C16:0ACP) in the cytosol. Enoyl-[acyl-carrier-protein] reductase (NADPH) (n-C16:0) (EC 1.3.1.10), encoded by WP_028580259.1.
- H+ + Nicotinamide adenine dinucleotide phosphate - reduced + Trans-Tetradec-2-enoyl-[acyl-carrier protein] -> Myristoyl-ACP (n-C14:0ACP) + Nicotinamide adenine dinucleotide phosphate in the cytosol. Enoyl-[acyl-carrier-protein] reductase (NADPH) (n-C14:0) (EC 2.3.1.86), encoded by WP_028580259.1.
- H+ + Nicotinamide adenine dinucleotide phosphate - reduced + Trans-Dodec-2-enoyl-[acyl-carrier protein] -> Dodecanoyl-ACP (n-C12:0ACP) + Nicotinamide adenine dinucleotide phosphate in the cytosol. Enoyl-[acyl-carrier-protein] reductase (NADPH) (n-C12:0) (EC 2.3.1.86), encoded by WP_028580259.1.
- H+ + Nicotinamide adenine dinucleotide phosphate - reduced + Trans-Dec-2-enoyl-[acyl-carrier protein] -> Decanoyl-ACP (n-C10:0ACP) + Nicotinamide adenine dinucleotide phosphate in the cytosol. Enoyl-[acyl-carrier-protein] reductase (NADPH) (n-C10:0) (EC 2.3.1.86), encoded by WP_028580259.1.
- Trans-Dec-2-enoyl-[acyl-carrier protein] <-> Cis-dec-3-enoyl-[acyl-carrier protein] (n-C10:1) in the cytosol. Trans-2-decenoyl-ACP isomerase, encoded by WP_035275793.1.
- Cis-dec-3-enoyl-[acyl-carrier protein] (n-C10:1) + H+ + Malonyl-[acyl-carrier protein] -> 3-oxo-cis-dodec-5-enoyl-[acyl-carrier protein] + Acyl carrier protein + CO2 in the cytosol. 3-oxoacyl-[acyl-carrier-protein] synthase (n-C12:1) (EC 2.3.1.41), encoded by WP_028578785.1 or WP_028579076.1 or WP_028579082.1 or WP_028580057.1 or WP_051309152.1.
- 3-oxo-cis-dodec-5-enoyl-[acyl-carrier protein] + H+ + Nicotinamide adenine dinucleotide phosphate - reduced -> (R)-3-hydroxy-cis-dodec-5-enoyl-[acyl-carrier protein] + Nicotinamide adenine dinucleotide phosphate in the cytosol. 3-oxoacyl-[acyl-carrier-protein] reductase (n-C12:1) (EC 1.1.1.100), encoded by WP_028579080.1 or WP_028580075.1.
- (R)-3-hydroxy-cis-dodec-5-enoyl-[acyl-carrier protein] -> H2O + Trans-3-cis-5-dodecenoyl-[acyl-carrier protein] in the cytosol. 3-hydroxyacyl-[acyl-carrier-protein] dehydratase (n-C12:1) (EC 4.2.1.61), encoded by WP_035275793.1.
- H+ + Nicotinamide adenine dinucleotide - reduced + Trans-3-cis-5-dodecenoyl-[acyl-carrier protein] -> Cis-dodec-5-enoyl-[acyl-carrier protein] (n-C12:1) + Nicotinamide adenine dinucleotide in the cytosol. Enoyl-[acyl-carrier-protein] reductase (NADH) (n-C12:1) (EC 1.3.1.9), encoded by WP_028580259.1.
- Cis-dodec-5-enoyl-[acyl-carrier protein] (n-C12:1) + H+ + Malonyl-[acyl-carrier protein] -> 3-oxo-cis-myristol-7-eoyl-[acyl-carrier protein] + Acyl carrier protein + CO2 in the cytosol. 3-oxoacyl-[acyl-carrier-protein] synthase (n-C14:1) (EC 2.3.1.41), encoded by WP_028578785.1 or WP_028579076.1 or WP_028579082.1 or WP_028580057.1 or WP_051309152.1.
- 3-oxo-cis-myristol-7-eoyl-[acyl-carrier protein] + H+ + Nicotinamide adenine dinucleotide phosphate - reduced -> (R)-3-hydroxy-cis-myristol-7-eoyl-[acyl-carrier protein] + Nicotinamide adenine dinucleotide phosphate in the cytosol. 3-oxoacyl-[acyl-carrier-protein] reductase (n-C14:1) (EC 1.1.1.100), encoded by WP_028579080.1 or WP_028580075.1.
- (R)-3-hydroxy-cis-myristol-7-eoyl-[acyl-carrier protein] -> H2O + Trans-3-cis-7-myristoleoyl-[acyl-carrier protein] in the cytosol. 3-hydroxyacyl-[acyl-carrier-protein] dehydratase (n-C14:1) (EC 4.2.1.61), encoded by WP_035275793.1.
- H+ + Nicotinamide adenine dinucleotide - reduced + Trans-3-cis-7-myristoleoyl-[acyl-carrier protein] -> Nicotinamide adenine dinucleotide + Cis-tetradec-7-enoyl-[acyl-carrier protein] (n-C14:1) in the cytosol. Enoyl-[acyl-carrier-protein] reductase (NADH) (n-C14:1) (EC 1.3.1.9), encoded by WP_028580259.1.
- H+ + Nicotinamide adenine dinucleotide phosphate - reduced + Trans-3-cis-7-myristoleoyl-[acyl-carrier protein] -> Nicotinamide adenine dinucleotide phosphate + Cis-tetradec-7-enoyl-[acyl-carrier protein] (n-C14:1) in the cytosol. Enoyl-[acyl-carrier-protein] reductase (NADPH) (n-C14:1) (EC 1.3.1.10), encoded by WP_028580259.1.
- H+ + Nicotinamide adenine dinucleotide phosphate - reduced + Trans-3-cis-5-dodecenoyl-[acyl-carrier protein] -> Cis-dodec-5-enoyl-[acyl-carrier protein] (n-C12:1) + Nicotinamide adenine dinucleotide phosphate in the cytosol. Enoyl-[acyl-carrier-protein] reductase (NADPH) (n-C12:1) (EC 1.3.1.10), encoded by WP_028580259.1.
- H+ + Nicotinamide adenine dinucleotide phosphate - reduced + Trans-Oct-2-enoyl-[acyl-carrier protein] -> Nicotinamide adenine dinucleotide phosphate + Octanoyl-ACP (n-C8:0ACP) in the cytosol. Enoyl-[acyl-carrier-protein] reductase (NADPH) (n-C8:0) (EC 2.3.1.86), encoded by WP_028580259.1.
- H+ + Nicotinamide adenine dinucleotide phosphate - reduced + Trans-Hex-2-enoyl-[acyl-carrier protein] -> Hexanoyl-ACP (n-C6:0ACP) + Nicotinamide adenine dinucleotide phosphate in the cytosol. Enoyl-[acyl-carrier-protein] reductase (NADPH) (n-C6:0) (EC 2.3.1.86), encoded by WP_028580259.1.
- But-2-enoyl-[acyl-carrier protein] + H+ + Nicotinamide adenine dinucleotide phosphate - reduced -> Butyryl-ACP (n-C4:0ACP) + Nicotinamide adenine dinucleotide phosphate in the cytosol. Enoyl-[acyl-carrier-protein] reductase (NADPH) (n-C4:0) (EC 2.3.1.86), encoded by WP_028580259.1.
- 2 D-Alanine + ATP <-> ADP + D-Alanyl-D-alanine + H+ + Phosphate in the cytosol. D-alanine-D-alanine ligase (reversible) (EC 6.3.2.4), encoded by WP_028579656.1.
- D-Alanyl-D-alanine + ATP + UDP-N-acetylmuramoyl-L-alanyl-D-gamma-glutamyl-meso-2,6-diaminopimelate -> ADP + H+ + Phosphate + UDP-N-acetylmuramoyl-L-alanyl-D-glutamyl-meso-2,6-diaminopimeloyl-D-alanyl-D-alanine in the cytosol. UDP-N-acetylmuramoyl-L-alanyl-D-glutamyl-meso-2,6-diaminopimeloyl-D-alanyl-D-alanine synthetase (EC 6.3.2.10), no gene assigned.
- Undecaprenyl phosphate + UDP-N-acetylmuramoyl-L-alanyl-D-glutamyl-meso-2,6-diaminopimeloyl-D-alanyl-D-alanine -> Undecaprenyl-diphospho-N-acetylmuramoyl-L-alanyl-D-glutamyl-meso-2,6-diaminopimeloyl-D-alanyl-D-alanine + UMP in the cytosol. Phospho-N-acetylmuramoyl-pentapeptide-transferase (meso-2,6-diaminopimelate) (EC 2.7.8.13), encoded by WP_028579754.1.
- UDP-N-acetyl-D-glucosamine + Undecaprenyl-diphospho-N-acetylmuramoyl-L-alanyl-D-glutamyl-meso-2,6-diaminopimeloyl-D-alanyl-D-alanine -> H+ + Undecaprenyl-diphospho-N-acetylmuramoyl-(N-acetylglucosamine)-L-ala-D-glu-meso-2,6-diaminopimeloyl-D-ala-D-ala + UDP in the cytosol. UDP-N-acetylglucosamine-N-acetylmuramyl-(pentapeptide)pyrophosphoryl-undecaprenol N-acetylglucosamine transferase (EC 2.4.1.227), encoded by WP_028579756.1 or WP_028581756.1.
- Ethanolamine -> Acetaldehyde + Ammonium in the cytosol. Ethanolamine ammonia-lyase (EC 4.3.1.7), encoded by WP_028580312.1 and WP_028580313.1.
- ATP [cytosol] + Coenzyme A [cytosol] + Decanoate (n-C10:0) [periplasm] + H+ [periplasm] -> AMP [cytosol] + Decanoyl-CoA (n-C10:0CoA) [cytosol] + H+ [cytosol] + Diphosphate [cytosol]. Fatty-acid-CoA ligase (decanoate transport via vectoral Co-A coupling), encoded by WP_028580071.1 or WP_035274165.1 or WP_084813457.1.
- Decanoyl-CoA (n-C10:0CoA) + H2O -> Coenzyme A + Decanoate (n-C10:0) + H+ in the cytosol. Fatty-acid-CoA thioesterase (decanoate) (EC 3.1.2.2), no gene assigned.
- ATP [cytosol] + Coenzyme A [cytosol] + Dodecanoate (n-C12:0) [periplasm] + H+ [periplasm] -> AMP [cytosol] + Dodecanoyl-CoA (n-C12:0CoA) [cytosol] + H+ [cytosol] + Diphosphate [cytosol]. Fatty-acid-CoA ligase (dodecanoate transport via vectoral Co-A coupling), encoded by WP_028580071.1 or WP_035274165.1 or WP_084813457.1.
- ATP [cytosol] + Coenzyme A [cytosol] + H+ [periplasm] + Tetradecanoate (n-C14:0) [periplasm] -> AMP [cytosol] + H+ [cytosol] + Diphosphate [cytosol] + Tetradecanoyl-CoA (n-C14:0CoA) [cytosol]. Fatty-acid-CoA ligase (tetradecanoate transport via vectoral Co-A coupling), encoded by WP_028580071.1 or WP_035274165.1 or WP_084813457.1.
- ATP [cytosol] + Coenzyme A [cytosol] + H+ [periplasm] + Tetradecenoate (n-C14:1) [periplasm] -> AMP [cytosol] + H+ [cytosol] + Diphosphate [cytosol] + Tetradecenoyl-CoA (n-C14:1CoA) [cytosol]. Fatty-acid-CoA ligase (tetradecenoate transport via vectoral Co-A coupling), encoded by WP_028580071.1 or WP_035274165.1 or WP_084813457.1.
- ATP [cytosol] + Coenzyme A [cytosol] + H+ [periplasm] + Hexadecanoate (n-C16:0) [periplasm] -> AMP [cytosol] + H+ [cytosol] + Palmitoyl-CoA (n-C16:0CoA) [cytosol] + Diphosphate [cytosol]. Fatty-acid-CoA ligase (hexadecanoate transport via vectoral Co-A coupling), encoded by WP_028580071.1 or WP_035274165.1 or WP_084813457.1.
- ATP [cytosol] + Coenzyme A [cytosol] + H+ [periplasm] + Hexadecenoate (n-C16:1) [periplasm] -> AMP [cytosol] + H+ [cytosol] + Hexadecenoyl-CoA (n-C16:1CoA) [cytosol] + Diphosphate [cytosol]. Fatty-acid-CoA ligase (hexadecenoate transport via vectoral Co-A coupling), encoded by WP_028580071.1 or WP_035274165.1 or WP_084813457.1.
- ATP [cytosol] + Coenzyme A [cytosol] + H+ [periplasm] + Octadecanoate (n-C18:0) [periplasm] -> AMP [cytosol] + H+ [cytosol] + Diphosphate [cytosol] + Stearoyl-CoA (n-C18:0CoA) [cytosol]. Fatty-acid-CoA ligase (octadecanoate transport via vectoral Co-A coupling), encoded by WP_028580071.1 or WP_035274165.1 or WP_084813457.1.
- ATP [cytosol] + Coenzyme A [cytosol] + H+ [periplasm] + Octadecenoate (n-C18:1) [periplasm] -> AMP [cytosol] + H+ [cytosol] + Octadecenoyl-CoA (n-C18:1CoA) [cytosol] + Diphosphate [cytosol]. Fatty-acid-CoA ligase (octadecenoate transport via vectoral Co-A coupling), encoded by WP_028580071.1 or WP_035274165.1 or WP_084813457.1.
- ATP [cytosol] + Coenzyme A [cytosol] + H+ [periplasm] + Hexanoate (n-C6:0) [periplasm] -> AMP [cytosol] + H+ [cytosol] + Hexanoyl-CoA (n-C6:0CoA) [cytosol] + Diphosphate [cytosol]. Fatty-acid-CoA ligase (hexanoate transport via vectoral Co-A coupling), encoded by WP_028580071.1 or WP_035274165.1 or WP_084813457.1.
- ATP [cytosol] + Coenzyme A [cytosol] + H+ [periplasm] + Octanoate (n-C8:0) [periplasm] -> AMP [cytosol] + H+ [cytosol] + Octanoyl-CoA (n-C8:0CoA) [cytosol] + Diphosphate [cytosol]. Fatty-acid-CoA ligase (octanoate transport via vectoral Co-A coupling), encoded by WP_028580071.1 or WP_035274165.1 or WP_084813457.1.
- Acetyl-CoA + D-Glucosamine 1-phosphate -> N-Acetyl-D-glucosamine 1-phosphate + Coenzyme A + H+ in the cytosol. Glucosamine-1-phosphate N-acetyltransferase (EC 2.3.1.157), encoded by WP_028581614.1 or WP_028582497.1 or WP_035274710.1.
- N-Acetyl-D-glucosamine 1-phosphate + H+ + UTP -> Diphosphate + UDP-N-acetyl-D-glucosamine in the cytosol. UDP-N-acetylglucosamine diphosphorylase (EC 2.7.7.23), encoded by WP_028581614.1 or WP_028582497.1 or WP_035274710.1.
- Phosphoenolpyruvate + UDP-N-acetyl-D-glucosamine -> Phosphate + UDP-N-acetyl-3-O-(1-carboxyvinyl)-D-glucosamine in the cytosol. UDP-N-acetylglucosamine 1-carboxyvinyltransferase (EC 2.5.1.7), encoded by WP_028579833.1.
- H+ + Nicotinamide adenine dinucleotide phosphate - reduced + UDP-N-acetyl-3-O-(1-carboxyvinyl)-D-glucosamine -> Nicotinamide adenine dinucleotide phosphate + UDP-N-acetylmuramate in the cytosol. UDP-N-acetylenolpyruvoylglucosamine reductase (EC 1.3.1.98), encoded by WP_028579758.1.
- L-Alanine + ATP + UDP-N-acetylmuramate -> ADP + H+ + Phosphate + UDP-N-acetylmuramoyl-L-alanine in the cytosol. UDP-N-acetylmuramoyl-L-alanine synthetase (EC 6.3.2.8), encoded by WP_028579757.1.
- ATP + D-Glutamate + UDP-N-acetylmuramoyl-L-alanine -> ADP + H+ + Phosphate + UDP-N-acetylmuramoyl-L-alanyl-D-glutamate in the cytosol. UDP-N-acetylmuramoyl-L-alanyl-D-glutamate synthetase (EC 6.3.2.9), encoded by WP_051309080.1.
- Meso-2,6-Diaminoheptanedioate + ATP + UDP-N-acetylmuramoyl-L-alanyl-D-glutamate -> ADP + H+ + Phosphate + UDP-N-acetylmuramoyl-L-alanyl-D-gamma-glutamyl-meso-2,6-diaminopimelate in the cytosol. UDP-N-acetylmuramoyl-L-alanyl-D-glutamyl-meso-2,6-diaminopimelate synthetase (EC 6.3.2.13), encoded by WP_084813459.1.
- CTP + D-Glucose 1-phosphate + H+ <-> Diphosphate + CDP-glucose in the cytosol. Alpha-D-glucose cytidylyltransferase (EC 2.7.7.33), no gene assigned.
- CDP-glucose -> H2O + CDP-4-dehydro-6-deoxy-D-glucose in the cytosol. CDP glucose 4 6 dehydratase (EC 4.2.1.45), no gene assigned.
- H+ + Nicotinamide adenine dinucleotide - reduced + CDP-4-dehydro-6-deoxy-D-glucose -> H2O + Nicotinamide adenine dinucleotide + CDP-4-dehydro-3-6-dideoxy-D-glucose in the cytosol. CDP 4 dehydro 6 deoxyglucose reductase, no gene assigned.
- H+ + Nicotinamide adenine dinucleotide - reduced + CDP-4-dehydro-3-6-dideoxy-D-glucose -> Nicotinamide adenine dinucleotide + CDP-abequose in the cytosol. CDP abequose synthase, no gene assigned.
- DTTP + D-Glucose 1-phosphate + H+ -> DTDPglucose + Diphosphate in the cytosol. Glucose-1-phosphate thymidylyltransferase (EC 2.7.7.24), encoded by WP_028580754.1.
- DTDPglucose -> DTDP-4-dehydro-6-deoxy-D-glucose + H2O in the cytosol. DTDPglucose 4,6-dehydratase (EC 4.2.1.46), encoded by WP_028578952.1 or WP_028580368.1 or WP_028580976.1 or WP_028581523.1 or WP_035276018.1.
- DTDP-4-dehydro-6-deoxy-D-glucose -> DTDP-4-dehydro-6-deoxy-L-mannose in the cytosol. DTDP-4-dehydrorhamnose 3,5-epimerase (EC 5.1.3.13), encoded by WP_028582690.1.
- DTDP-4-dehydro-6-deoxy-L-mannose + H+ + Nicotinamide adenine dinucleotide phosphate - reduced -> DTDP-L-rhamnose + Nicotinamide adenine dinucleotide phosphate in the cytosol. DTDP-4-dehydrorhamnose reductase (EC 1.1.1.133), encoded by WP_028580977.1.
- D-Glucose 1-phosphate + H+ + UTP -> Diphosphate + UDPglucose in the cytosol. UTP-glucose-1-phosphate uridylyltransferase (irreversible) (EC 2.7.7.9), encoded by WP_028579155.1 or WP_084813654.1.
- H2O + 2 Nicotinamide adenine dinucleotide + UDPglucose -> 3 H+ + 2 Nicotinamide adenine dinucleotide - reduced + UDP-D-glucuronate in the cytosol. UDPglucose 6-dehydrogenase (EC 1.1.1.22), encoded by WP_028581275.1.
- D-Fructose 6-phosphate + L-Glutamine -> D-Glucosamine 6-phosphate + L-Glutamate in the cytosol. Glutamine-fructose-6-phosphate transaminase (EC 2.6.1.16), encoded by WP_028581576.1.
- D-Glucosamine 1-phosphate <-> D-Glucosamine 6-phosphate in the cytosol. Phosphoglucosamine mutase (EC 5.4.2.10), encoded by WP_028582305.1.
- D-Glutamate <-> L-Glutamate in the cytosol. Glutamate racemase (EC 5.1.1.3), encoded by WP_028578938.1.
- H2O + Two linked disacharide pentapeptide and tripeptide murein units (uncrosslinked, middle of chain) -> D-Alanine + Two linked disacharide tetrapeptide and tripeptide murein units (uncrosslinked, middle of chain) in the extracellular space. Murein D,D-carboxypeptidase (murein5p3p) (periplasm) (EC 3.4.16.4), encoded by WP_051309051.1.
- H2O + 1D-myo-Inositol 1-phosphate -> Myo-Inositol + Phosphate in the cytosol. Myo-inositol 1-phosphatase (EC 3.1.3.25), encoded by WP_028579235.1 or WP_028581831.1.
- 2 Undecaprenyl-diphospho-N-acetylmuramoyl-(N-acetylglucosamine)-L-ala-D-glu-meso-2,6-diaminopimeloyl-D-ala-D-ala -> 2 H+ + Two linked disacharide pentapeptide murein units (uncrosslinked, middle of chain) + 2 Undecaprenyl diphosphate in the extracellular space. Murein polymerizing transglycosylase, encoded by WP_051309312.1.
- Two linked disacharide pentapeptide murein units (uncrosslinked, middle of chain) -> D-Alanine + Two disacharide linked murein units, pentapeptide crosslinked tetrapeptide (A2pm->D-ala) (middle of chain) in the extracellular space. Murein crosslinking transpeptidase 1A:(A2pm->D-ala) (periplasm), encoded by WP_051309312.1.
- H2O + Two disacharide linked murein units, pentapeptide crosslinked tetrapeptide (A2pm->D-ala) (middle of chain) -> D-Alanine + Two disacharide linked murein units, tetrapeptide corsslinked tetrapeptide (A2pm->D-ala) (middle of chain) in the extracellular space. Murein D,D-carboxypeptidase (murein5px4p) (periplasm) (EC 3.4.16.4), encoded by WP_051309051.1.
- Two linked disacharide pentapeptide murein units (uncrosslinked, middle of chain) -> D-Alanyl-D-alanine + Two disacharide linked murein units, pentapeptide corsslinked tripeptide (A2pm->A2pm) (middle of chain) in the extracellular space. Murein crosslinking transpeptidase 1B:(A2pm->A2pm) (periplasm), encoded by WP_051309312.1.
- H2O + Two linked disacharide pentapeptide murein units (uncrosslinked, middle of chain) -> D-Alanine + Two linked disacharide pentapeptide and tetrapeptide murein units (uncrosslinked, middle of chain) in the extracellular space. Murein D,D-carboxypeptidase (murein5p5p) (periplasm) (EC 3.4.16.4), encoded by WP_051309051.1.
- H2O + Two linked disacharide pentapeptide and tetrapeptide murein units (uncrosslinked, middle of chain) -> D-Alanine + Two linked disacharide tetrapeptide murein units (uncrosslinked, middle of chain) in the extracellular space. Murein D,D-carboxypeptidase (murein5p4p) (periplasm) (EC 3.4.16.4), encoded by WP_051309051.1.
- Two linked disacharide pentapeptide murein units (uncrosslinked, middle of chain) + Undecaprenyl-diphospho-N-acetylmuramoyl-(N-acetylglucosamine)-L-ala-D-glu-meso-2,6-diaminopimeloyl-D-ala-D-ala -> H+ + Three linked disacharide pentapeptide murein units (uncrosslinked, middle of chain) + Undecaprenyl diphosphate in the extracellular space. Murein polymerizing transglycosylase 2 (three linked units), encoded by WP_051309312.1.
- Three linked disacharide pentapeptide murein units (uncrosslinked, middle of chain) -> 2 D-Alanine + Three disacharide linked murein units (pentapeptide crosslinked tetrapeptide (A2pm->D-ala) tetrapeptide corsslinked tetrapeptide (A2pm->D-ala)) (middle of chain) in the extracellular space. Murein crosslinking transpeptidase 1A:(A2pm->D-ala) (periplasm), encoded by WP_051309312.1.
- H2O + Three disacharide linked murein units (pentapeptide crosslinked tetrapeptide (A2pm->D-ala) tetrapeptide corsslinked tetrapeptide (A2pm->D-ala)) (middle of chain) -> D-Alanine + Three disacharide linked murein units (tetrapeptide crosslinked tetrapeptide (A2pm->D-ala) & tetrapeptide corsslinked tetrapeptide (A2pm->D-ala)) (middle of chain) in the extracellular space. Murein D,D-carboxypeptidase (murein5px4px4p) (periplasm) (EC 3.4.16.4), encoded by WP_051309051.1.
- H2O + Undecaprenyl diphosphate -> H+ + Phosphate + Undecaprenyl phosphate in the extracellular space. Undecaprenyl-diphosphatase (periplasm), encoded by WP_028581116.1.
- Acetyl-CoA + Undecaprenyl diphosphate galactose-rhamnose-mannose-abequose -> Coenzyme A + Undecaprenyl diphosphate galactose-rhamnose-mannose-abequose-acetyl in the cytosol. O-antigen Acetyl-Transferase, no gene assigned.
- H2O + Undecaprenyl diphosphate -> H+ + Phosphate + Undecaprenyl phosphate in the cytosol. Undecaprenyl-diphosphatase, encoded by WP_028581116.1.
- Undecaprenyl phosphate + Uridine 5''-diphospho-{beta}-4-deoxy-4-amino-L-arabinose -> Undecaprenyl phosphate-4-amino-4-deoxy-L-arabinose + UDP in the cytosol. Undecaprenyl phosphate 4-amino-4-deoxy L-arabinose synthase, encoded by WP_084813777.1.
- GDP-D-mannose + H2O -> GMP + 2 H+ + D-Mannose 1-phosphate in the cytosol. GDP-mannose phyrophosphatase (EC 3.6.1.21), no gene assigned.
- GDP + H+ + D-Mannose 1-phosphate -> GDP-D-mannose + Phosphate in the cytosol. Mannose-1-phosphate guanylyltransferase (GDP) (EC 2.7.7.22), encoded by WP_051309851.1 or WP_084813569.1.